One subsystem of Lactobacillus silagincola strain IWT5 (Tjmoutinho/Lactobacillus), a genome-scale metabolic model of Secundilactobacillus silagincola: 4 reactions and 2 genes.
The model file names no subsystems; reactions are grouped by the subsystem or pathway that their identifiers have in BiGG, VMH, KEGG or MetaCyc, so a group may be only a fragment of its pathway.

reaction | equation | compartment | EC | gene rule | PMID
rxn07266 | CDPcholine + 1-Alkyl-2-acylglycerol <=> CMP + H+ + 1-Radyl-2-acyl-sn-glycero-3-phosphocholine | cytosol | 2.7.8.2 | 1714681_._3_._peg_._1445 | -
rxn07261 | CMP + 2 H+ + Plasmenylethanolamine <=> CDPethanolamine + 1-Alkenyl-2-acylglycerol | cytosol | 2.7.8.1 | 1714681_._3_._peg_._1612 | -
CDPethanolamine:1-alkyl-2-acylglycerol ethanolaminephosphotransferase | CDPethanolamine + 1-Alkyl-2-acylglycerol <=> CMP + 2 H+ + 1-Alkyl-2-acylglycerophosphoethanolamine | cytosol | 2.7.8.1 | 1714681_._3_._peg_._1612 | -
CDP-choline:1-alkyl-2-acetylglycerol cholinephosphotransferase | CDPcholine + 1-Alkyl-2-acetyl-sn-glycerol <=> CMP + H+ + 2-Acetyl-1-alkyl-sn-glycero-3-phosphocholine | cytosol | 2.7.8.2 | 1714681_._3_._peg_._1445 | -

Genes: 1714681_._3_._peg_._1445, 1714681_._3_._peg_._1612

Subsystem: Ether lipid metabolism